Tetrahydrofolate interconversion in Crotalus adamanteus

Class: One-carbon metabolism. Proteins placed by automatic annotation (unreviewed entries).

Member: glycine hydroxymethyltransferase (EC 2.1.2.1). Genes: A0A0F7ZCY0
  (6R)-5,10-methylene-5,6,7,8-tetrahydrofolate + glycine + H2O = (6S)-5,6,7,8-tetrahydrofolate + L-serine [RHEA:15481]
Member: methylenetetrahydrofolate reductase (NADPH) (EC 1.5.1.53); methylenetetrahydrofolate reductase [NAD(P)H] (EC 1.5.1.20). Genes: J3S088
  (6S)-5-methyl-5,6,7,8-tetrahydrofolate + NADP(+) = (6R)-5,10-methylene-5,6,7,8-tetrahydrofolate + NADPH + H(+) [RHEA:19817]
Member: methenyltetrahydrofolate cyclohydrolase (EC 3.5.4.9); formate--tetrahydrofolate ligase (EC 6.3.4.3). Genes: A0A0F7Z2E9
  (6R)-5,10-methenyltetrahydrofolate + H2O = (6R)-10-formyltetrahydrofolate + H(+) [RHEA:23700]
  (6S)-5,6,7,8-tetrahydrofolate + formate + ATP = (6R)-10-formyltetrahydrofolate + ADP + phosphate [RHEA:20221]
